A KEGG organism pathway
Organism: Francisella salina (Prokaryotes > Bacteria > other Gammaproteobacteria > Francisella)
Derived from the reference map by orthology, which does not show that the pathway is active here.

Reaction sequence 1 (genes listed for only part of it)
1) Acetyl-CoA + Oxaloacetate <=> Citrate. Citrate + CoA <=> Acetyl-CoA + H2O + Oxaloacetate (R00351, EC 2.3.3.1). Catalysed by citrate synthase: F7308_0570.
2) Citrate <=> cis-Aconitate. Citrate <=> cis-Aconitate + H2O (R01325, EC 4.2.1.3). Catalysed by aconitate hydratase: F7308_0597.
3) cis-Aconitate <=> Isocitrate. Isocitrate <=> cis-Aconitate + H2O (R01900, EC 4.2.1.3). Catalysed by aconitate hydratase: F7308_0597.
4) Isocitrate => Glyoxylate. Reaction R00479. No gene is listed for this step.
5) Acetyl-CoA + Glyoxylate => (S)-Malate. Reaction R00472 or R00473 then R10612. No gene is listed for this step.
6) (S)-Malate <=> Oxaloacetate. (S)-Malate + NAD+ <=> Oxaloacetate + NADH + H+ (R00342, EC 1.1.1.37). Catalysed by malate dehydrogenase: F7308_1265.

Further reactions
2-Phosphoglycolate => Glycolate. 2-Phosphoglycolate + H2O <=> Glycolate + Orthophosphate (R01334, EC 3.1.3.18). Catalysed by phosphoglycolate phosphatase: F7308_1758.
Hydrogen peroxide => Oxygen. 2 Hydrogen peroxide <=> Oxygen + 2 H2O (R00009, EC 1.11.1.6). Catalysed by catalase: F7308_1286.
Glycine => L-Serine. 5,10-Methylenetetrahydrofolate + Glycine + H2O <=> Tetrahydrofolate + L-Serine (R00945, EC 2.1.2.1). Catalysed by glycine hydroxymethyltransferase: F7308_1064.
Glycine => Ammonia. Glycine + Tetrahydrofolate + NAD+ <=> 5,10-Methylenetetrahydrofolate + Ammonia + CO2 + NADH + H+ (R01221, EC 1.4.1.27). Catalysed by glycine cleavage system P protein (glycine dehydrogenase) subunit 1: F7308_1830; glycine cleavage system P protein (glycine dehydrogenase) subunit 2: F7308_1829; dihydrolipoyl dehydrogenase: F7308_0785; glycine cleavage system T protein (aminomethyltransferase): F7308_1832; glycine cleavage system H protein: F7308_1132, F7308_1831.
L-Glutamate => L-Glutamine. ATP + L-Glutamate + Ammonia <=> ADP + Orthophosphate + L-Glutamine (R00253, EC 6.3.1.2). Catalysed by glutamine synthetase: F7308_0166.
Acetate => Acetyl-CoA. ATP + Acetate + CoA <=> AMP + Diphosphate + Acetyl-CoA (R00235, EC 6.2.1.1). Catalysed by acetyl-CoA synthetase: F7308_1512.
4-Hydroxy-2-oxoglutarate <=> Pyruvate + Glyoxylate (R00470, EC 4.1.3.42). Catalysed by 2-dehydro-3-deoxyphosphogluconate aldolase / (4S)-4-hydroxy-2-oxoglutarate aldolase: F7308_1393.
N-Formylderivatives => Formate. 10-Formyltetrahydrofolate + H2O <=> Formate + Tetrahydrofolate (R00944, EC 3.5.1.10). Catalysed by formyltetrahydrofolate deformylase: F7308_1711.

Name of this pathway: Glyoxylate and dicarboxylate metabolism - Francisella salina
KEGG pathway frt00630
Class: Metabolism > Carbohydrate metabolism

Modules complete in this genome
Glycine cleavage system (M00621)
